N-acetylmuramate degradation in Hungatella effluvii

Class: Amino-sugar metabolism. Proteins placed by automatic annotation (unreviewed entries).

Member: N-acetylmuramic acid 6-phosphate etherase (EC 4.2.1.126). Genes: murQ (DFR60_12272, A0A2V3XZH1), murQ (DFR60_105136, A0A2V3Y5J5)
  N-acetyl-D-muramate 6-phosphate + H2O = N-acetyl-D-glucosamine 6-phosphate + (R)-lactate [RHEA:26410]
